S-adenosyl-L-methionine biosynthesis in Pedobacter lusitanus

Class: Amino-acid biosynthesis. Proteins placed by automatic annotation (unreviewed entries).

Sub-pathway: S-adenosyl-L-methionine from L-methionine
Step 1 of 1: methionine adenosyltransferase (EC 2.5.1.6). Genes: metK (TH53_17885, A0A0D0F306)
  L-methionine + ATP + H2O = S-adenosyl-L-methionine + phosphate + diphosphate [RHEA:21080]
